Protein biosynthesis > ribosome biogenesis > large ribosomal subunit (LSU) > LSU processome > 60S ribosomal subunit cytoplasmic maturation > maturation factor (OLI2)
Actinidia chinensis, MapMan bin assignment (PLAZA 5.0)

Identifier: 17.1.2.2.3.6
Parent bin: Protein biosynthesis > ribosome biogenesis > large ribosomal subunit (LSU) > LSU processome > 60S ribosomal subunit cytoplasmic maturation

Genes assigned to this bin (2):
- Actinidia35412
- Actinidia37139
